Molybdopterin biosynthesis in Pontibacillus yanchengensis Y32

Class: Cofactor biosynthesis. Proteins placed by automatic annotation (unreviewed entries).

Member: molybdopterin molybdotransferase (EC 2.10.1.1). Genes: N782_08300 (A0A0A2TDQ2)
  adenylyl-molybdopterin + molybdate = Mo-molybdopterin + AMP + H(+) [RHEA:35047]
Member: GTP 3',8-cyclase (EC 4.1.99.22). Genes: moaA (N782_08305, A0A0A2T8R8), moaA (N782_02045, A0A0A2T9C4)
  GTP + AH2 + S-adenosyl-L-methionine = (8S)-3',8-cyclo-7,8-dihydroguanosine 5'-triphosphate + 5'-deoxyadenosine + L-methionine + A + H(+) [RHEA:49576]
Member: cyclic pyranopterin monophosphate synthase (EC 4.6.1.17). Genes: moaC (N782_11115, A0A0A2TE46)
  (8S)-3',8-cyclo-7,8-dihydroguanosine 5'-triphosphate = cyclic pyranopterin phosphate + diphosphate [RHEA:49580]
Other members. Genes: N782_15650 (A0A0A2TEY0), N782_03170 (A0A0A2TGS7)
